Vegp1
Organism: Rattus norvegicus (translated from human by orthology)
Evidence: text mining, prediction, high-throughput screens or automatic expansion of pathway diagrams; not curated as such by hand
Identifier: P20289
Protein name: von Ebner gland protein 1

Text-mined or predicted regulation:
1. Transcription factors without a cited paper, each regulates transcription of Vegp1: A0A8I5ZMQ8, Egr1, Fos, Gata2, Hnf4a [PAZAR, DoRothEA confidence D]